One subsystem of 16bestgem Nannochloropsis gaditana, a genome-scale metabolic model of Microchloropsis gaditana: 4 reactions and 4 genes.

reaction | equation | compartment | EC | gene rule | PMID
ATP:L-glutamate 5-phosphotransferase | L-glutamate + ATP => γ-L-glutamyl 5-phosphate + ADP | cytosol | - | Naga_100006g64 | -
L-Glutamate-5-semialdehyde:NADP+ 5-oxidoreductase (phosphorylationg) | γ-L-glutamyl 5-phosphate + NADPH + H+ => L-glutamate-5-semialdehyde + phosphate + NADP+ | cytosol | - | Naga_100006g64 | -
L-glutamate 5-semialdehyde dehydratase (spontaneous) | H+ + H2O + (S)-1-pyrroline-5-carboxylate <=> L-glutamate-5-semialdehyde | cytosol | - | - | -
pyrroline-5-carboxylate reductase | (S)-1-pyrroline-5-carboxylate + NAD(P)H + 2 H+ => L-proline + NAD(P)+ | cytosol | - | (Naga_100033g35) or (Naga_100026g57) or (Naga_100001g19) or (Naga_100026g57 and Naga_100033g35) | -

Subsystem: L-proline biosynthesis I